Organism: Daucus carota
Source: MapMan bin assignment (PLAZA 5.0)

Genes assigned to this bin (1):
- DCAR_023244

MapMan bin: Cell cycle organisation > organelle division > plastid division > FtsZ ring placement > assembly regulator (PARC6)
Identifier: 13.6.1.2.6
Parent bin: Cell cycle organisation > organelle division > plastid division > FtsZ ring placement
